UMP biosynthesis via de novo pathway in Sphingobacterium haloxyli

Class: Pyrimidine metabolism. Proteins placed by automatic annotation (unreviewed entries).

Sub-pathway: (S)-dihydroorotate from bicarbonate
Step 1 of 3: carbamoyl-phosphate synthase (glutamine-hydrolyzing) (EC 6.3.5.5); glutaminase (EC 3.5.1.2). Genes: carA (C5745_03870, A0A2S9J6F2)
  hydrogencarbonate + L-glutamine + 2 ATP + H2O = carbamoyl phosphate + L-glutamate + 2 ADP + phosphate + 2 H(+) [RHEA:18633]
  L-glutamine + H2O = L-glutamate + NH4(+) [RHEA:15889]
Step 2 of 3: aspartate carbamoyltransferase (EC 2.1.3.2). Genes: pyrB (C5745_08780, A0A2S9J5G5)
  carbamoyl phosphate + L-aspartate = N-carbamoyl-L-aspartate + phosphate + H(+) [RHEA:20013]

Sub-pathway: orotate from (S)-dihydroorotate (quinone route)
Step 1 of 1: dihydroorotate dehydrogenase (quinone) (EC 1.3.5.2). Genes: pyrD (C5745_16205, A0A2S9J0Q4)
  (S)-dihydroorotate + a quinone = orotate + a quinol [RHEA:30187]

Sub-pathway: UMP from orotate
Step 1 of 2: orotate phosphoribosyltransferase (EC 2.4.2.10). Genes: pyrE (C5745_03725, A0A2S9J6E5)
  orotidine 5'-phosphate + diphosphate = orotate + 5-phospho-alpha-D-ribose 1-diphosphate [RHEA:10380]
Step 2 of 2: orotidine-5'-phosphate decarboxylase (EC 4.1.1.23). Genes: pyrF (C5745_11745, A0A2S9J2S8)
  orotidine 5'-phosphate + H(+) = UMP + CO2 [RHEA:11596]
